A KEGG organism pathway
Organism: Anaerocolumna sedimenticola (Prokaryotes > Bacteria > Clostridia > Anaerocolumna)
Projected from a reference pathway through KEGG orthologs, so not all of it need apply to this organism.

[Genes]
* Ana3638_19095: phosphopyruvate hydratase [K01689; EC 4.2.1.11]
* Ana3638_16265: polyribonucleotide nucleotidyltransferase [K00962; EC 2.7.7.8]
* rnr (Ana3638_19705): ribonuclease R [K12573; EC 3.1.13.1]
* Ana3638_04610: DEAD/DEAH box helicase [K05592; EC 5.6.2.7]
* Ana3638_02985: transcription termination factor Rho [K03628]
* rny (Ana3638_17905): ribonuclease Y [K18682; EC 3.1.-.-]
* Ana3638_15060: RNase J family beta-CASP ribonuclease [K12574; EC 3.1.-.-]
* pfkA (Ana3638_08005): 6-phosphofructokinase [K00850; EC 2.7.1.11]
* dnaK (Ana3638_14995): molecular chaperone DnaK [K04043]
* groL (Ana3638_01825): chaperonin GroEL [K04077; EC 5.6.1.7]

The pathway described above: RNA degradation - Anaerocolumna sedimenticola
KEGG pathway anr03018
Class: Genetic Information Processing > Folding, sorting and degradation

The correct processing, quality control and turnover of cellular RNA molecules are critical to many aspects in the expression of genetic information. In eukaryotes, two major pathways of mRNA decay exist and both pathways are initiated by poly(A) shortening of the mRNA. In the 5' to 3' pathway, this is followed by decapping which then permits the 5' to 3' exonucleolytic degradation of transcripts. In the 3' to 5' pathway, the exosome, a large multisubunit complex, plays a key role. The exosome exists in archaeal cells, too. In bacteria, endoribonuclease E, a key enzyme involved in RNA decay and processing, organizes a protein complex called degradosome. RNase E or R interacts with the phosphate-dependent exoribonuclease polynucleotide phosphorylase, DEAD-box helicases, and additional factors in the RNA-degrading complex.
